Protein biosynthesis > translation initiation > Pre-Initiation Complex (PIC) module > eIF2 Met-tRNA binding factor activity > eIF2 Met-tRNA binding factor complex
Fragaria vesca, MapMan bin assignment (PLAZA 5.0)

Identifier: 17.4.1.2.1
Parent bin: Protein biosynthesis > translation initiation > Pre-Initiation Complex (PIC) module > eIF2 Met-tRNA binding factor activity
Child terms with annotated genes: Protein biosynthesis > translation initiation > Pre-Initiation Complex (PIC) module > eIF2 Met-tRNA binding factor activity > eIF2 Met-tRNA binding factor complex > component eIF2-alpha (2); Protein biosynthesis > translation initiation > Pre-Initiation Complex (PIC) module > eIF2 Met-tRNA binding factor activity > eIF2 Met-tRNA binding factor complex > component eIF2-beta (3); Protein biosynthesis > translation initiation > Pre-Initiation Complex (PIC) module > eIF2 Met-tRNA binding factor activity > eIF2 Met-tRNA binding factor complex > component eIF2-gamma (1)

Protein biosynthesis > translation initiation > Pre-Initiation Complex (PIC) module > eIF2 Met-tRNA binding factor activity > eIF2 Met-tRNA binding factor complex > component eIF2-alpha (2):
FvH4_7g25050, FvH4_6g15100

Protein biosynthesis > translation initiation > Pre-Initiation Complex (PIC) module > eIF2 Met-tRNA binding factor activity > eIF2 Met-tRNA binding factor complex > component eIF2-beta (3):
FvH4_1g04260, FvH4_1g18940, FvH4_3g40800

Protein biosynthesis > translation initiation > Pre-Initiation Complex (PIC) module > eIF2 Met-tRNA binding factor activity > eIF2 Met-tRNA binding factor complex > component eIF2-gamma (1):
FvH4_4g18420
